One subsystem of AGORA2 Carnobacterium maltaricum ATCC 35586, a genome-scale metabolic model of Carnobacterium maltaricum ATCC 35586, version 2.01: 151 reactions and 122 genes.
Reactions are grouped by the subsystem they have in other AGORA2 strains.

reaction | equation | compartment | EC | gene rule | PMID
Demand for ATP, Cytosolic | ATP + H2O → ADP + H+ + phosphate | cytoplasm | - | - | -
DNA replication | → DNA replication | cytoplasm | - | KQG_RS0108805 and KQG_RS0110760 and KQG_RS0108825 and unknown gene and KQG_RS0112585 and KQG_RS0106540 and KQG_RS0107215 and KQG_RS0110715 and KQG_RS0114740 and KQG_RS0108820 and KQG_RS0100355 and KQG_RS0101875 and (KQG_RS0115425 or KQG_RS0108835 or KQG_RS0113270 or KQG_RS0102150 or KQG_RS0100785) and KQG_RS0112525 and (KQG_RS0105785 or KQG_RS0106545) and KQG_RS0108800 and unknown gene and (KQG_RS0101750 or KQG_RS0111310) and KQG_RS0113435 and KQG_RS0110720 and KQG_RS0100265 and KQG_RS0101815 and KQG_RS0101810 | -
Protein biosynthesis | → Protein biosynthesis | cytoplasm | - | KQG_RS0108110 and KQG_RS0108115 and KQG_RS0103755 and KQG_RS0108850 and KQG_RS0100400 and KQG_RS0112425 and KQG_RS0108020 and KQG_RS0108125 and KQG_RS0104125 and (KQG_RS0113315 or KQG_RS0107960) and KQG_RS0107995 and KQG_RS0107780 and KQG_RS0112335 and KQG_RS0107040 and KQG_RS0108070 and KQG_RS0108030 and KQG_RS0107875 and KQG_RS0108035 and KQG_RS0108840 and KQG_RS0100310 and KQG_RS0102820 and KQG_RS0108050 and KQG_RS0105240 and KQG_RS0108080 and KQG_RS0108795 and (KQG_RS0115935 or KQG_RS0108055) and KQG_RS0117520 and KQG_RS0108045 and (KQG_RS0115930 or KQG_RS18850 or KQG_RS0112045) and KQG_RS0108085 and KQG_RS0106565 and KQG_RS0108165 and KQG_RS0107235 and KQG_RS0114400 and KQG_RS0100275 and KQG_RS0108830 and KQG_RS0108060 and KQG_RS0107990 and KQG_RS0112790 and KQG_RS0102865 and KQG_RS0102305 and KQG_RS0114370 and KQG_RS0111260 and KQG_RS0113420 and KQG_RS0108010 and KQG_RS0106555 and KQG_RS0100380 and KQG_RS0106560 and KQG_RS0108040 and KQG_RS0107240 and KQG_RS0113355 and KQG_RS0108065 and KQG_RS0108005 and KQG_RS0113945 and KQG_RS0108000 and KQG_RS0108025 and (KQG_RS0107965 or KQG_RS0113320) and (KQG_RS0107220 or KQG_RS0111620) and KQG_RS0107985 and KQG_RS0113425 and unknown gene and KQG_RS0107770 and KQG_RS0108075 and KQG_RS0107885 and KQG_RS0114745 and KQG_RS0107880 and KQG_RS0104120 and KQG_RS0108105 and KQG_RS0101580 and KQG_RS0113940 and KQG_RS0103365 and KQG_RS0114800 and KQG_RS0102935 and KQG_RS0108015 and KQG_RS0108170 and KQG_RS0105780 and KQG_RS0102945 | -
RNA transcription | → RNA transcription | cytoplasm | - | KQG_RS0111325 and KQG_RS0100395 and KQG_RS0100350 and KQG_RS0109210 and unknown gene and KQG_RS0107950 and KQG_RS0108790 and KQG_RS0109205 and KQG_RS0108120 and KQG_RS0101910 and (KQG_RS0113440 or KQG_RS0113050) and KQG_RS0107945 and KQG_RS0114665 | -
Boundary reactions, cytoplasm, leaves the system: 2-(Hydroxymethyl)phenol; 4-Hydroxy-benzyl alcohol; 5-deoxyribose; Hydroquinone.
Boundary reactions, cytoplasm, both ways: 4,5-dihydroxy-2,3-pentanedione; Produced biomass; Peptidoglycan polymer (n-1 subunits).
Boundary reactions, extracellular, both ways: meso-2,6-Diaminoheptanedioate; 4-Aminobutanoate; 5-Fluorouracil; 7-Aminoclonazepam; chenodeoxycholate; Acetate; Acetaldehyde; N-acetyl-D-glucosamine; 2-Oxoglutarate; L-alanyl-L-aspartate; L-alanyl-L-glutamine; L-alanyl-L-glutamate; L-alanylglycine; L-alanyl-L-histidine; L-alanyl-L-leucine; L-alanyl-L-threonine; Allantoin; 7-Amino Nitrozepam; L-arabinose; Arbutin; L-arginine; Arsenobetaine; Biotin; calcium(2+); Cadmium; cellobiose; L-cysteinylglycine; Chloramphenicol; Choline; Cholate; Choline sulfate; Chloride; Carbon dioxide; Co2+; L-Carnitine; crotonobetaine; Cu2+; Clonazepam; laurate; Dextrin; Gemcitabine; 2,2-Difluorodeoxyuridine; glycochenodeoxycholate; 2-deoxy-D-ribose; Ethanolamine; Ethanol; 5-Fluorocytosine; Fe2+; Fe3+; Ferrichrome; Folate; Formate; D-Fructose; D-Galactose; galactitol; D-Glucosamine; gamma-butyrobetaine; glycocholate; D-glucose; D-gluconate; L-glutamine; L-glutamate; Glycine; Glycyl-L-asparagine; Glycyl-L-aspartate; glycine betaine; Glycerol; Glycerol 3-phosphate; Gly-Cys; Glycyl-L-glutamine; Glycyl-L-glutamate; Glycylleucine; Glycyl-L-methionine; Glycylphenylalanine; Glycylproline; Glycyl-L-tyrosine; proton; Water; Hydrogen sulfide; Hg2+; L-histidine; Hypoxanthine; L-isoleucine; potassium; D-lactate; L-lactate; Lactose; L-leucine; Maltose; Maltohexaose; maltotriose; D-Mannose; D-Methionine; L-methionine; L-methionyl-L-alanine; L-methionine-R-sulfoxide; L-Methionine Sulfoxide; magnesium; Mn2+; D-Mannitol; Sodium; Nitrosochloramphenicol; Ammonium; NMN; Nitrazepam, Benzalin, Neozepam; O2; octadecanoate (n-C18:0); Ornithine; Lead; L-phenylalanine; Protoheme; hydrogenphosphate; (R)-Pantothenate; L-proline; Putrescine; Ubiquinone-8; D-ribose; Riboflavin; Salicin; D-glucitol; L-serine; Siroheme; sulfate; Spermidine; starch, structure 1 (1,6-{7[1,4-Glc], 4[1,4-Glc]}); starch, structure 2 (1,6-{2[1,4-Glc], [1,4-Glc]}); Succinate; Sucrose; Taurine; taurocholate; taurochenodeoxycholate; Thiamin; Trehalose; tetradecanoate (n-C14:0); L-tyrosine; uracil; Urea; L-valine; Xanthine; Zinc.

Genes: KQG_RS0108805, KQG_RS0110760, KQG_RS0108825, KQG_RS0112585, KQG_RS0106540, KQG_RS0107215, KQG_RS0110715, KQG_RS0114740, KQG_RS0108820, KQG_RS0100355, KQG_RS0101875, KQG_RS0115425, KQG_RS0108835, KQG_RS0113270, KQG_RS0102150, KQG_RS0100785, KQG_RS0112525, KQG_RS0105785, KQG_RS0106545, KQG_RS0108800, KQG_RS0101750, KQG_RS0111310, KQG_RS0113435, KQG_RS0110720, KQG_RS0100265, KQG_RS0101815, KQG_RS0101810, KQG_RS0108110, KQG_RS0108115, KQG_RS0103755, KQG_RS0108850, KQG_RS0100400, KQG_RS0112425, KQG_RS0108020, KQG_RS0108125, KQG_RS0104125, KQG_RS0113315, KQG_RS0107960, KQG_RS0107995, KQG_RS0107780, KQG_RS0112335, KQG_RS0107040, KQG_RS0108070, KQG_RS0108030, KQG_RS0107875, KQG_RS0108035, KQG_RS0108840, KQG_RS0100310, KQG_RS0102820, KQG_RS0108050, KQG_RS0105240, KQG_RS0108080, KQG_RS0108795, KQG_RS0115935, KQG_RS0108055, KQG_RS0117520, KQG_RS0108045, KQG_RS0115930, KQG_RS18850, KQG_RS0112045, KQG_RS0108085, KQG_RS0106565, KQG_RS0108165, KQG_RS0107235, KQG_RS0114400, KQG_RS0100275, KQG_RS0108830, KQG_RS0108060, KQG_RS0107990, KQG_RS0112790, KQG_RS0102865, KQG_RS0102305, KQG_RS0114370, KQG_RS0111260, KQG_RS0113420, KQG_RS0108010, KQG_RS0106555, KQG_RS0100380, KQG_RS0106560, KQG_RS0108040, KQG_RS0107240, KQG_RS0113355, KQG_RS0108065, KQG_RS0108005, KQG_RS0113945, KQG_RS0108000, KQG_RS0108025, KQG_RS0107965, KQG_RS0113320, KQG_RS0107220, KQG_RS0111620, KQG_RS0107985, KQG_RS0113425, KQG_RS0107770, KQG_RS0108075, KQG_RS0107885, KQG_RS0114745, KQG_RS0107880, KQG_RS0104120, KQG_RS0108105, KQG_RS0101580, KQG_RS0113940, KQG_RS0103365, KQG_RS0114800, KQG_RS0102935, KQG_RS0108015, KQG_RS0108170, KQG_RS0105780, KQG_RS0102945, KQG_RS0111325, KQG_RS0100395, KQG_RS0100350, KQG_RS0109210, KQG_RS0107950, KQG_RS0108790, KQG_RS0109205, KQG_RS0108120, KQG_RS0101910, KQG_RS0113440, KQG_RS0113050, KQG_RS0107945, KQG_RS0114665

Subsystem: Exchange/demand reaction